Organism: Olea europaea
Source: MapMan bin assignment (PLAZA 5.0)

Purines (74):
Oeu037674.1, Oeu044607.1, Oeu036329.1, Oeu063902.1, Oeu063755.1, Oeu009248.1, Oeu044418.1, Oeu026499.3, Oeu054532.1, Oeu046922.1, Oeu064325.1, Oeu027048.1, Oeu029108.1, Oeu018018.1, Oeu019711.2, Oeu014906.1, Oeu064083.1, Oeu021581.1, Oeu019044.1, Oeu023656.1, Oeu045909.1, Oeu025262.1, Oeu001896.1, Oeu016973.1, Oeu059964.1,
Oeu033076.1, Oeu035214.1, Oeu016134.1, Oeu033152.2, Oeu045214.1, Oeu032589.1, Oeu030849.1, Oeu004712.1, Oeu027842.3, Oeu055112.1, Oeu040091.1, Oeu021636.1, Oeu020675.1, Oeu027845.1, Oeu008950.2, Oeu023477.1, Oeu022235.1, Oeu013950.1, Oeu000541.2, Oeu019186.1, Oeu022283.1, Oeu022236.1, Oeu054873.2, Oeu022237.1, Oeu008130.1,
Oeu022238.1, Oeu057175.3, Oeu045462.1, Oeu017248.1, Oeu057249.1, Oeu060413.1, Oeu022911.1, Oeu009150.1, Oeu036531.1, Oeu035156.1, Oeu028413.2, Oeu050874.1, Oeu044158.1, Oeu012348.1, Oeu040777.3, Oeu029334.1, Oeu060115.1, Oeu036028.1, Oeu001502.2, Oeu007019.3, Oeu038756.1, Oeu020110.1, Oeu047190.1, Oeu013647.1

Pyrimidines (42):
Oeu047812.2, Oeu011961.1, Oeu014196.1, Oeu003233.1, Oeu008738.1, Oeu028184.1, Oeu013123.1, Oeu013460.1, Oeu057978.2, Oeu001404.1, Oeu024968.1, Oeu006466.1, Oeu009252.1, Oeu025018.1, Oeu014335.1, Oeu037525.1, Oeu002655.1, Oeu047648.2, Oeu023513.1, Oeu001490.1, Oeu002896.3, Oeu034857.1, Oeu002119.1, Oeu034525.1, Oeu016690.1,
Oeu021710.2, Oeu046911.2, Oeu019697.2, Oeu034043.1, Oeu005611.1, Oeu023583.1, Oeu046772.1, Oeu016182.1, Oeu056551.1, Oeu037781.1, Oeu003925.2, Oeu063362.5, Oeu006945.1, Oeu042719.1, Oeu006976.1, Oeu058776.2, Oeu032479.2

Deoxynucleotides (29):
Oeu000056.1 Oeu001405.1 Oeu001847.2 Oeu001985.1 Oeu002822.1 Oeu003450.3 Oeu003733.1 Oeu004740.1 Oeu005096.1 Oeu009964.1 Oeu009965.1 Oeu010300.3 Oeu011249.1 Oeu011751.1 Oeu015840.1 Oeu018700.3 Oeu025391.1 Oeu029862.1 Oeu029863.1 Oeu036009.4 Oeu040847.2 Oeu043063.1 Oeu047059.2 Oeu049959.1 Oeu049960.1
Oeu052869.2 Oeu055605.2 Oeu056187.1 Oeu059037.1

MapMan bin: Nucleotide metabolism
Identifier: 6
Child terms with annotated genes: Nucleotide metabolism > purines (74); Nucleotide metabolism > pyrimidines (42); Nucleotide metabolism > deoxynucleotides (29)
